Organism: Coffea canephora
Source: MapMan bin assignment (PLAZA 5.0)

Genes assigned to this bin (1):
- Cc06_g05940

MapMan bin: Cell cycle organisation > mitosis and meiosis > meiotic recombination > DNA strand exchange > RPA presynaptic filament assembly factor complex > component RPA3
Identifier: 13.3.5.4.4.3
Parent bin: Cell cycle organisation > mitosis and meiosis > meiotic recombination > DNA strand exchange > RPA presynaptic filament assembly factor complex
